Transport in Mailhella massiliensis Marseille P3199
Subsystem of EMBL GEMs Mailhella massiliensis Marseille P3199, a genome-scale metabolic model of Mailhella massiliensis Marseille P3199. It holds 54 reactions and 60 genes.
The model file names no subsystems; reactions are grouped by the subsystem or pathway that their identifiers have in BiGG, VMH, KEGG or MetaCyc, so a group may be only a fragment of its pathway.

1. 2 Phosphoglycolate transport inout via proton symport (2PGLYCt6)
   H+ [extracellular space] + 2-Phosphoglycolate [extracellular space] <=> 2-Phosphoglycolate [cytosol] + H+ [cytosol]

2. 3  AMP transport inout via proton symport (3AMPt6)
   3'-AMP [extracellular space] + H+ [extracellular space] <=> H+ [cytosol] + 3'-AMP [cytosol]

3. 3  CMP transport in via proton symport (3CMPt6)
   3'-cmp [extracellular space] + H+ [extracellular space] <=> H+ [cytosol] + 3'-cmp [cytosol]

4. Guanosine 3  phsophate transport inout via proton symport (3GMPt6)
   3'-GMP [extracellular space] + H+ [extracellular space] <=> H+ [cytosol] + 3'-GMP [cytosol]

5. 3  UMP transport in via proton symport (3UMPt6)
   3'-UMP [extracellular space] + H+ [extracellular space] <=> H+ [cytosol] + 3'-UMP [cytosol]

6. L arabinitol transport via passive diffusion (ABTt_1)
   L Arabinitol [extracellular space] <=> L Arabinitol [cytosol]

7. L-alanine transport via ABC system (ALAabc)
   ATP [cytosol] + H2O [cytosol] + L-Alanine [extracellular space] => ADP [cytosol] + L-Alanine [cytosol] + H+ [cytosol] + Phosphate [cytosol]
   Genes: WP_077073181.1 and WP_077073182.1 and WP_077073183.1 and WP_077073184.1 and WP_077073185.1

8. L asparagine reversible transport via proton symport (ASNt2r)
   L-Asparagine [extracellular space] + H+ [extracellular space] <=> L-Asparagine [cytosol] + H+ [cytosol]

9. L aspartate reversible transport via proton symport (ASPt2r)
   L-Aspartate [extracellular space] + H+ [extracellular space] <=> L-Aspartate [cytosol] + H+ [cytosol]
   Genes: WP_077071474.1

10. Beta Alanine transport in via proton symport (BALAt2r)
   Beta-Alanine [extracellular space] + H+ [extracellular space] => Beta-Alanine [cytosol] + H+ [cytosol]

11. Cadmium transport out via ABC system (CD2abc1), EC 3.6.3.46
   ATP [cytosol] + Cadmium [cytosol] + H2O [cytosol] => ADP [cytosol] + H+ [cytosol] + Phosphate [cytosol] + Cadmium [extracellular space]
   Genes: WP_083717111.1

12. Citrate transport in via Ni complex (CITt12)
   Citrate [extracellular space] + H+ [extracellular space] + Nickel [extracellular space] => Citrate [cytosol] + H+ [cytosol] + Nickel [cytosol]

13. Copper export via ATPase (Cut1), EC 3.6.3.4
   ATP [cytosol] + Cu2+ [cytosol] + H2O [cytosol] => ADP [cytosol] + H+ [cytosol] + Phosphate [cytosol] + Cu2+ [extracellular space]
   Genes: WP_077072002.1 or WP_077073457.1

14. Diacetyl transport out via proton antiport (DACTt3)
   H+ [extracellular space] + Diacetyl [cytosol] => H+ [cytosol] + Diacetyl [extracellular space]

15. D-alanine transport via proton symport (DALAt2r)
   D-Alanine [extracellular space] + H+ [extracellular space] <=> D-Alanine [cytosol] + H+ [cytosol]
   Genes: WP_077073499.1 or WP_077073882.1 or WP_077073901.1

16. Dodecanoate transport via proton symport (DDCAt2pp)
   Dodecanoate (n-C12:0) [periplasm] + H+ [periplasm] => Dodecanoate (n-C12:0) [cytosol] + H+ [cytosol]

17. Dihydroxyacetone transport via facilitated diffusion (DHAt)
   Dihydroxyacetone [extracellular space] <=> Dihydroxyacetone [cytosol]

18. D-serine transport via proton symport (DSERt2)
   H+ [extracellular space] + D-Serine [extracellular space] <=> H+ [cytosol] + D-Serine [cytosol]
   Genes: WP_077073901.1

19. Ethanolamine transport inout via proton symport (ETHAt6)
   Ethanolamine [extracellular space] + H+ [extracellular space] => Ethanolamine [cytosol] + H+ [cytosol]
   Genes: WP_077073977.1

20. Iron (II) transport via ABC system (FE2abc)
   ATP [cytosol] + H2O [cytosol] + Fe2+ [extracellular space] => ADP [cytosol] + Fe2+ [cytosol] + H+ [cytosol] + Phosphate [cytosol]
   Genes: WP_083717558.1 or (WP_077072415.1 and WP_077072993.1)

21. Iron (III) transport via ABC system (FE3abc), EC 3.6.3.30
   ATP [cytosol] + H2O [cytosol] + Fe3+ [extracellular space] => ADP [cytosol] + Fe3+ [cytosol] + H+ [cytosol] + Phosphate [cytosol]
   Genes: WP_077072643.1 and WP_083717245.1 and WP_083717247.1

22. D-galacturonate transport via proton symport, reversible (GALURt2r)
   D-Galacturonate [extracellular space] + H+ [extracellular space] <=> D-Galacturonate [cytosol] + H+ [cytosol]
   Genes: WP_077071807.1 or WP_077071846.1

23. D-glucuronate transport via proton symport, reversible (GLCURt2r)
   D-Glucuronate [extracellular space] + H+ [extracellular space] <=> D-Glucuronate [cytosol] + H+ [cytosol]
   Genes: WP_077071807.1 or WP_077071846.1

24. L-glutamine transport via ABC system (GLNabc), EC 3.6.3.21
   ATP [cytosol] + H2O [cytosol] + L-Glutamine [extracellular space] => ADP [cytosol] + L-Glutamine [cytosol] + H+ [cytosol] + Phosphate [cytosol]
   Genes: WP_077071780.1 and WP_077071781.1 and WP_077073426.1 and WP_083717565.1

25. L-glutamate transport via ABC system (GLUabc), EC 3.6.3.21
   ATP [cytosol] + H2O [cytosol] + L-Glutamate [extracellular space] => ADP [cytosol] + L-Glutamate [cytosol] + H+ [cytosol] + Phosphate [cytosol]
   Genes: WP_077071780.1 and WP_077071781.1

26. L glutamate transport via proton symport  reversible (GLUt2r)
   L-Glutamate [extracellular space] + H+ [extracellular space] <=> L-Glutamate [cytosol] + H+ [cytosol]
   Genes: WP_077071347.1 or WP_077071474.1

27. Na+/glutamate symport (GLUt4)
   L-Glutamate [extracellular space] + Sodium [extracellular space] => L-Glutamate [cytosol] + Sodium [cytosol]
   Genes: WP_077071347.1

28. Sn-Glycerol 3-phosphate transport via ABC system (GLYC3Pabc), EC 3.6.3.20
   ATP [cytosol] + H2O [cytosol] + Glycerol 3-phosphate [extracellular space] => ADP [cytosol] + Glycerol 3-phosphate [cytosol] + H+ [cytosol] + Phosphate [cytosol]
   Genes: WP_077073430.1 and WP_077073431.1 and WP_077073432.1 and WP_077073433.1

29. Glycerol transport via uniport (facilitated diffusion) (GLYCt1)
   Glycerol [extracellular space] => Glycerol [cytosol]
   Genes: WP_077071783.1

30. L-isoleucine transport via ABC system (ILEabc)
   ATP [cytosol] + H2O [cytosol] + L-Isoleucine [extracellular space] => ADP [cytosol] + H+ [cytosol] + L-Isoleucine [cytosol] + Phosphate [cytosol]
   Genes: WP_077073181.1 and WP_077073182.1 and WP_077073183.1 and WP_077073184.1 and WP_077073185.1

31. L isoleucine reversible transport via proton symport (ILEt2r)
   H+ [extracellular space] + L-Isoleucine [extracellular space] <=> H+ [cytosol] + L-Isoleucine [cytosol]
   Genes: WP_077072639.1 and WP_077072640.1

32. Inositol transport in via proton symport (INSTt2)
   H+ [extracellular space] + Myo-Inositol [extracellular space] <=> H+ [cytosol] + Myo-Inositol [cytosol]

33. L-leucine transport via ABC system (LEUabc)
   ATP [cytosol] + H2O [cytosol] + L-Leucine [extracellular space] => ADP [cytosol] + H+ [cytosol] + L-Leucine [cytosol] + Phosphate [cytosol]
   Genes: WP_077073181.1 and WP_077073182.1 and WP_077073183.1 and WP_077073184.1 and WP_077073185.1

34. L leucine reversible transport via proton symport (LEUt2r)
   H+ [extracellular space] + L-Leucine [extracellular space] <=> H+ [cytosol] + L-Leucine [cytosol]
   Genes: WP_077072639.1 and WP_077072640.1

35. D malate transport in via proton symport (MAL_Dt2)
   H+ [extracellular space] + D-Malate [extracellular space] => H+ [cytosol] + D-Malate [cytosol]

36. Malate HNa lactate antiporter (MALt10)
   L-Lactate [cytosol] + Sodium [cytosol] + 2 H+ [extracellular space] + L-Malate [extracellular space] => 2 H+ [cytosol] + L-Malate [cytosol] + L-Lactate [extracellular space] + Sodium [extracellular space]
   Genes: WP_077073451.1

37. MALTHPabc
   ATP [cytosol] + H2O [cytosol] + Maltoheptaose [extracellular space] => ADP [cytosol] + H+ [cytosol] + Maltoheptaose [cytosol] + Phosphate [cytosol]

38. L-methionine transport via ABC system (METabc)
   ATP [cytosol] + H2O [cytosol] + L-Methionine [extracellular space] => ADP [cytosol] + H+ [cytosol] + L-Methionine [cytosol] + Phosphate [cytosol]
   Genes: WP_077072618.1 and WP_077072619.1 and WP_077072620.1

39. Magnesium transport in/out via permease (no H+) (MGt5)
   Magnesium [extracellular space] => Magnesium [cytosol]
   Genes: WP_077071488.1 or WP_077071741.1 or WP_083717336.1

40. Molybdate transport via ABC system (MOBDabc), EC 3.6.3.29
   ATP [cytosol] + H2O [cytosol] + Molybdate [extracellular space] => ADP [cytosol] + H+ [cytosol] + Molybdate [cytosol] + Phosphate [cytosol]
   Genes: (WP_077071944.1 and WP_077072009.1 and WP_077072010.1) or (WP_077071935.1 and WP_077072009.1 and WP_077072685.1 and WP_077073018.1) or (WP_077071935.1 and WP_077072684.1 and WP_077072685.1 and WP_077073018.1)

41. Octadecenoate transport via proton symport (OCDCEAt2pp)
   H+ [periplasm] + Octadecenoate (n-C18:1) [periplasm] => H+ [cytosol] + Octadecenoate (n-C18:1) [cytosol]

42. PACt2r
   H+ [extracellular space] + Phenylacetic acid [extracellular space] <=> H+ [cytosol] + Phenylacetic acid [cytosol]

43. Phosphate transport via ABC system (PIabc), EC 3.6.3.27
   ATP [cytosol] + H2O [cytosol] + Phosphate [extracellular space] => ADP [cytosol] + H+ [cytosol] + 2 Phosphate [cytosol]
   Genes: WP_077072557.1 or (WP_077072554.1 and WP_077072557.1 and WP_077073001.1 and WP_083717332.1)

44. Phosphate transport in/out via three Na+ symporter (PIt7)
   3 Sodium [extracellular space] + Phosphate [extracellular space] => 3 Sodium [cytosol] + Phosphate [cytosol]
   Genes: WP_077071987.1

45. Ferredoxin:NAD oxidoreductase ( 2 protons traslocation) (RNF)
   3 H+ [cytosol] + Nicotinamide adenine dinucleotide [cytosol] + Ferredoxin (reduced form 4:2) [cytosol] => Nicotinamide adenine dinucleotide - reduced [cytosol] + 2 H+ [extracellular space] + Ferredoxin (oxidized form 4:2) [cytosol]
   Genes: WP_077072065.1 and WP_077072215.1 and WP_077072216.1 and WP_077072217.1 and WP_077072218.1 and WP_077072219.1

46. Sulfur diffusion (St)
   Sulfur [extracellular space] <=> Sulfur [cytosol]
   Genes: none (spontaneous)

47. Sulfate transport via ABC system (SULabc), EC 3.6.3.25
   ATP [cytosol] + H2O [cytosol] + Sulfate [extracellular space] => ADP [cytosol] + H+ [cytosol] + Phosphate [cytosol] + Sulfate [cytosol]
   Genes: (WP_077071935.1 and WP_077072009.1 and WP_077072685.1 and WP_077073018.1) or (WP_077071935.1 and WP_077072684.1 and WP_077072685.1 and WP_077073018.1)

48. Tartrate/succinate antiporter (TARTRt7)
   Succinate [cytosol] + L-tartrate [extracellular space] <=> L-tartrate [cytosol] + Succinate [extracellular space]
   Genes: WP_077071557.1

49. Thiosulfate transport via ABC system (TSULabc), EC 3.6.3.25
   ATP [cytosol] + H2O [cytosol] + Thiosulfate [extracellular space] => ADP [cytosol] + H+ [cytosol] + Phosphate [cytosol] + Thiosulfate [cytosol]
   Genes: (WP_077071935.1 and WP_077072009.1 and WP_077072685.1 and WP_077073018.1) or (WP_077071935.1 and WP_077072684.1 and WP_077072685.1 and WP_077073018.1)

50. Tetradecanoate transport via proton symport (TTDCAt2)
   H+ [extracellular space] + Tetradecanoate (n-C14:0) [extracellular space] => H+ [cytosol] + Tetradecanoate (n-C14:0) [cytosol]

51. Tetradecanoate transport via proton symport (TTDCAt2pp)
   H+ [periplasm] + Tetradecanoate (n-C14:0) [periplasm] => H+ [cytosol] + Tetradecanoate (n-C14:0) [cytosol]

52. Uracil transport in via proton symport (URAt2)
   H+ [extracellular space] + Uracil [extracellular space] => H+ [cytosol] + Uracil [cytosol]
   Genes: WP_077072559.1

53. L-valine transport via ABC system (VALabc)
   ATP [cytosol] + H2O [cytosol] + L-Valine [extracellular space] => ADP [cytosol] + H+ [cytosol] + Phosphate [cytosol] + L-Valine [cytosol]
   Genes: WP_077073181.1 and WP_077073182.1 and WP_077073183.1 and WP_077073184.1 and WP_077073185.1

54. L valine reversible transport via proton symport (VALt2r)
   H+ [extracellular space] + L-Valine [extracellular space] <=> H+ [cytosol] + L-Valine [cytosol]
   Genes: WP_077072639.1 and WP_077072640.1

Genes: WP_077073181.1, WP_077073182.1, WP_077073183.1, WP_077073184.1, WP_077073185.1, WP_077071474.1, WP_083717111.1, WP_077072002.1, WP_077073457.1, WP_077073499.1, WP_077073882.1, WP_077073901.1, WP_077073977.1, WP_083717558.1, WP_077072415.1, WP_077072993.1, WP_077072643.1, WP_083717245.1, WP_083717247.1, WP_077071807.1, WP_077071846.1, WP_077071780.1, WP_077071781.1, WP_077073426.1, WP_083717565.1, WP_077071347.1, WP_077073430.1, WP_077073431.1, WP_077073432.1, WP_077073433.1, WP_077071783.1, WP_077072639.1, WP_077072640.1, WP_077073451.1, WP_077072618.1, WP_077072619.1, WP_077072620.1, WP_077071488.1, WP_077071741.1, WP_083717336.1, WP_077071944.1, WP_077072009.1, WP_077072010.1, WP_077071935.1, WP_077072685.1, WP_077073018.1, WP_077072684.1, WP_077072557.1, WP_077072554.1, WP_077073001.1, WP_083717332.1, WP_077071987.1, WP_077072065.1, WP_077072215.1, WP_077072216.1, WP_077072217.1, WP_077072218.1, WP_077072219.1, WP_077071557.1, WP_077072559.1